One subsystem of EMBL GEMs Thioalkalivibrio thiocyanodenitrificans ARhD 1, a genome-scale metabolic model of Thioalkalivibrio thiocyanodenitrificans ARhD 1: 5 reactions and 9 genes.
The model file names no subsystems; reactions are grouped by the subsystem or pathway that their identifiers have in BiGG, VMH, KEGG or MetaCyc, so a group may be only a fragment of its pathway.

1. Glutamine synthetase, EC 6.3.1.2
   ATP + L-Glutamate + Ammonium -> ADP + L-Glutamine + H+ + Phosphate  (cytosol)
   Genes: WP_018232996.1 or WP_018233065.1

2. Glutamate synthase (NADPH), EC 1.4.1.13
   2-Oxoglutarate + L-Glutamine + H+ + NADPH -> 2 L-Glutamate + NADP+  (cytosol)
   Genes: (WP_018232026.1 and WP_018232636.1) or (WP_018232026.1 and WP_018232855.1) or (WP_018232841.1 and WP_018232855.1)

3. Glutamate Decarboxylase, EC 4.1.1.15
   L-Glutamate + H+ -> 4-Aminobutanoate + CO2  (cytosol)
   Genes: WP_018232914.1

4. Glutamate dehydrogenase  NAD, EC 1.4.1.4
   L-Glutamate + H2O + NAD+ -> 2-Oxoglutarate + H+ + NADH + Ammonium  (cytosol)
   Genes: WP_018231621.1 or WP_018232972.1

5. Glutamate dehydrogenase (NADP), EC 1.4.1.4
   L-Glutamate + H2O + NADP+ <-> 2-Oxoglutarate + H+ + NADPH + Ammonium  (cytosol)
   Genes: WP_018231621.1 or WP_018232972.1

Subsystem: Glutamate metabolism